Organism: Macaca mulatta

Ligands in cell-cell communication lists:
- CNTN2: listed by ConnectomeDB2025; inferred from the human pair; PMID 12139915
- L1CAM: listed by ConnectomeDB2025; inferred from the human pair; PMID 7595520
- NCAM1: listed by ConnectomeDB2025; inferred from the human pair; PMID 12139915
- PTPRZ1: listed by ConnectomeDB2025; inferred from the human pair; PMID 10103110, 20133774, 21969550, 7628014
- TNC: listed by ConnectomeDB2025; inferred from the human pair; PMID 10103110
- TNR: listed by ConnectomeDB2025; inferred from the human pair; PMID 16899820

Receptor: CNTN1